MapMan bin: Vesicle trafficking > post-Golgi trafficking > target membrane fusion > membrane fusion complexes > Qa-type SNARE components
Species: Erigeron canadensis
Database: MapMan bin assignment (PLAZA 5.0)
Identifier: 22.3.5.1.1
Parent bin: Vesicle trafficking > post-Golgi trafficking > target membrane fusion > membrane fusion complexes
Child terms with annotated genes: Vesicle trafficking > post-Golgi trafficking > target membrane fusion > membrane fusion complexes > Qa-type SNARE components > SYP1-group component (11); Vesicle trafficking > post-Golgi trafficking > target membrane fusion > membrane fusion complexes > Qa-type SNARE components > SYP2-group component (3); Vesicle trafficking > post-Golgi trafficking > target membrane fusion > membrane fusion complexes > Qa-type SNARE components > SYP3-group component (2); Vesicle trafficking > post-Golgi trafficking > target membrane fusion > membrane fusion complexes > Qa-type SNARE components > SYP4-group component (2); Vesicle trafficking > post-Golgi trafficking > target membrane fusion > membrane fusion complexes > Qa-type SNARE components > SYP8-group component (1)

Vesicle trafficking > post-Golgi trafficking > target membrane fusion > membrane fusion complexes > Qa-type SNARE components > SYP1-group component (11):
ECA246G0999, ECA238G2892, ECA248G3653, ECA240G1181, ECA233G6221, ECA233G2084, ECA234G0295, ECA246G0759, ECA233G5824, ECA248G3176, ECA233G4199

Vesicle trafficking > post-Golgi trafficking > target membrane fusion > membrane fusion complexes > Qa-type SNARE components > SYP2-group component (3):
ECA240G2955 ECA233G3270 ECA246G2808

Vesicle trafficking > post-Golgi trafficking > target membrane fusion > membrane fusion complexes > Qa-type SNARE components > SYP3-group component (2):
ECA234G2455, ECA240G1239

Vesicle trafficking > post-Golgi trafficking > target membrane fusion > membrane fusion complexes > Qa-type SNARE components > SYP4-group component (2):
- ECA234G4542
- ECA240G4463

Vesicle trafficking > post-Golgi trafficking > target membrane fusion > membrane fusion complexes > Qa-type SNARE components > SYP8-group component (1):
ECA233G3311
